Teichoic acid biosynthesis - Aeromonas schubertii
KEGG pathway asr00552
Organism: Aeromonas schubertii (Prokaryotes > Bacteria > other Gammaproteobacteria > Aeromonas)
Genes are placed on KEGG's reference pathway by orthology. The organism may not use every step.
Only part of this genome's gene assignments is listed here.
Class: Metabolism > Glycan biosynthesis and metabolism

Reactions:
* di-trans,poly-cis-Undecaprenyl diphosphate => di-trans,poly-cis-Undecaprenyl phosphate. di-trans,poly-cis-Undecaprenyl diphosphate + H2O <=> di-trans,poly-cis-Undecaprenyl phosphate + Orthophosphate (R05627, EC 3.6.1.27). Catalysed by undecaprenyl-diphosphatase: uppP (WL1483_1708); undecaprenyl-diphosphatase: WL1483_2242.
* UDP-N-acetyl-alpha-D-glucosamine => UDP-2-acetamido-4-dehydro-2,6-dideoxyglucose. UDP-N-acetyl-alpha-D-glucosamine <=> UDP-2-acetamido-4-dehydro-2,6-dideoxyglucose + H2O (R10266, EC 4.2.1.135). Catalysed by UDP-N-acetylglucosamine 4,6-dehydratase: capD (WL1483_158).
